Erythritol degradation in Puniceibacterium antarcticum

Class: Carbohydrate metabolism. Proteins placed by automatic annotation (unreviewed entries).

Member: L-erythrulose-1-phosphate isomerase (EC 5.3.1.33). Genes: tpiA (P775_12315, A0A2G8RE66)
  L-erythrulose 1-phosphate = D-erythrulose 4-phosphate [RHEA:49588]
